# Aminoacyl-tRNA biosynthesis - Xanthomonas oryzae pv. oryzicola BLS256
KEGG pathway xor00970
Organism: Xanthomonas oryzae pv. oryzicola BLS256 (Prokaryotes > Bacteria > other Gammaproteobacteria > Xanthomonas)
Genes are placed on KEGG's reference pathway by orthology. The organism may not use every step.
Class: Genetic Information Processing > Translation

[Reactions]
- L-Tyrosine => L-Tyrosyl-tRNA(Tyr). ATP + L-Tyrosine + tRNA(Tyr) <=> AMP + Diphosphate + L-Tyrosyl-tRNA(Tyr) (R02918, EC 6.1.1.1). Catalysed by tyrosyl-tRNA synthetase: tyrS (XOC_0524).
- L-Alanine => L-Alanyl-tRNA. ATP + L-Alanine + tRNA(Ala) <=> AMP + Diphosphate + L-Alanyl-tRNA (R03038, EC 6.1.1.7). Catalysed by alanyl-tRNA synthetase: alaS (XOC_2770).
- L-Arginine => L-Arginyl-tRNA(Arg). ATP + L-Arginine + tRNA(Arg) <=> AMP + Diphosphate + L-Arginyl-tRNA(Arg) (R03646, EC 6.1.1.19). Catalysed by arginyl-tRNA synthetase: argS (XOC_4234).
- L-Asparagine => L-Asparaginyl-tRNA(Asn). ATP + L-Asparagine + tRNA(Asn) <=> AMP + Diphosphate + L-Asparaginyl-tRNA(Asn) (R03648, EC 6.1.1.22). Catalysed by asparaginyl-tRNA synthetase: asnS (XOC_1839).
- L-Cysteine => L-Cysteinyl-tRNA(Cys). ATP + L-Cysteine + tRNA(Cys) <=> AMP + Diphosphate + L-Cysteinyl-tRNA(Cys) (R03650, EC 6.1.1.16). Catalysed by cysteinyl-tRNA synthetase: cysS (XOC_2754).
- L-Glutamine => Glutaminyl-tRNA. ATP + L-Glutamine + tRNA(Gln) <=> AMP + Diphosphate + Glutaminyl-tRNA (R03652, EC 6.1.1.18). Catalysed by glutaminyl-tRNA synthetase: glnS (XOC_0946).
- Glycine => Glycyl-tRNA(Gly). ATP + Glycine + tRNA(Gly) <=> AMP + Diphosphate + Glycyl-tRNA(Gly) (R03654, EC 6.1.1.14). Catalysed by glycyl-tRNA synthetase alpha chain: glyQ (XOC_4492); glycyl-tRNA synthetase beta chain: glyS (XOC_4494).
- L-Histidine => L-Histidyl-tRNA(His). ATP + L-Histidine + tRNA(His) <=> AMP + Diphosphate + L-Histidyl-tRNA(His) (R03655, EC 6.1.1.21). Catalysed by histidyl-tRNA synthetase: hisS (XOC_2213).
- L-Isoleucine => L-Isoleucyl-tRNA(Ile). ATP + L-Isoleucine + tRNA(Ile) <=> AMP + Diphosphate + L-Isoleucyl-tRNA(Ile) (R03656, EC 6.1.1.5). Catalysed by isoleucyl-tRNA synthetase: ileS (XOC_3462).
- L-Leucine => L-Leucyl-tRNA. ATP + L-Leucine + tRNA(Leu) <=> AMP + Diphosphate + L-Leucyl-tRNA (R03657, EC 6.1.1.4). Catalysed by leucyl-tRNA synthetase: leuS (XOC_1666).
- L-Lysine => L-Lysyl-tRNA. ATP + L-Lysine + tRNA(Lys) <=> AMP + Diphosphate + L-Lysyl-tRNA (R03658, EC 6.1.1.6). Catalysed by lysyl-tRNA synthetase, class II: lysS (XOC_2262).
- L-Methionine => L-Methionyl-tRNA. ATP + L-Methionine + tRNA(Met) <=> AMP + Diphosphate + L-Methionyl-tRNA (R03659, EC 6.1.1.10). Catalysed by methionyl-tRNA synthetase: metG (XOC_3108).
- L-Methionyl-tRNA + 10-Formyltetrahydrofolate <=> Tetrahydrofolate + N-Formylmethionyl-tRNA (R03940, EC 2.1.2.9). Catalysed by methionyl-tRNA formyltransferase: fmt (XOC_4133).
- L-Phenylalanine => L-Phenylalanyl-tRNA(Phe). ATP + L-Phenylalanine + tRNA(Phe) <=> AMP + Diphosphate + L-Phenylalanyl-tRNA(Phe) (R03660, EC 6.1.1.20). Catalysed by phenylalanyl-tRNA synthetase alpha chain: pheS (XOC_1862); phenylalanyl-tRNA synthetase beta chain: pheT (XOC_1863).
- L-Proline => L-Prolyl-tRNA(Pro). ATP + L-Proline + tRNA(Pro) <=> AMP + Diphosphate + L-Prolyl-tRNA(Pro) (R03661, EC 6.1.1.15). Catalysed by prolyl-tRNA synthetase: proS (XOC_3829).
- L-Serine => L-Seryl-tRNA(Ser). ATP + L-Serine + tRNA(Ser) <=> AMP + Diphosphate + L-Seryl-tRNA(Ser) (R03662, EC 6.1.1.11). Catalysed by seryl-tRNA synthetase: serS (XOC_2873).
- L-Threonine => L-Threonyl-tRNA(Thr). ATP + L-Threonine + tRNA(Thr) <=> AMP + Diphosphate + L-Threonyl-tRNA(Thr) (R03663, EC 6.1.1.3). Catalysed by threonyl-tRNA synthetase: thrS (XOC_1858).
- L-Tryptophan => L-Tryptophanyl-tRNA(Trp). ATP + L-Tryptophan + tRNA(Trp) <=> AMP + Diphosphate + L-Tryptophanyl-tRNA(Trp) (R03664, EC 6.1.1.2). Catalysed by tryptophanyl-tRNA synthetase: trpS (XOC_4300).
- L-Valine => L-Valyl-tRNA(Val). ATP + L-Valine + tRNA(Val) <=> AMP + Diphosphate + L-Valyl-tRNA(Val) (R03665, EC 6.1.1.9). Catalysed by valyl-tRNA synthetase: valS (XOC_3820).
- L-Aspartate => L-Aspartyl-tRNA(Asp). tRNA(Asp) + L-Aspartate + ATP <=> L-Aspartyl-tRNA(Asp) + Diphosphate + AMP (R05577, EC 6.1.1.12). Catalysed by aspartyl-tRNA synthetase: aspS (XOC_3364).
- L-Glutamate => L-Glutamyl-tRNA(Glu). tRNA(Glu) + L-Glutamate + ATP <=> L-Glutamyl-tRNA(Glu) + Diphosphate + AMP (R05578, EC 6.1.1.17). Catalysed by glutamyl-tRNA synthetase: gltX (XOC_1606).
- L-Serine => L-Seryl-tRNA(Sec). ATP + L-Serine + tRNA(Sec) <=> AMP + Diphosphate + L-Seryl-tRNA(Sec) (R08218, EC 6.1.1.11). Catalysed by seryl-tRNA synthetase: serS.

[Other genes on the map]
- XOC_t001: tRNA-Ala [K14218]
- XOC_t003: tRNA-Ala [K14218]
- XOC_t024: tRNA-Ala [K14218]
- XOC_t026: tRNA-Ala [K14218]
- XOC_t052: tRNA-Ala [K14218]
- XOC_t011: tRNA-Arg [K14219]
- XOC_t022: tRNA-Arg [K14219]
- XOC_t034: tRNA-Arg [K14219]
- XOC_t050: tRNA-Arg [K14219]
- XOC_t051: tRNA-Arg [K14219]
- XOC_t041: tRNA-Asn [K14220]
- XOC_t016: tRNA-Asp [K14221]
- XOC_t017: tRNA-Asp [K14221]
- XOC_t047: tRNA-Cys [K14222]
- XOC_t005: tRNA-Gln [K14223]
- XOC_t032: tRNA-Gln [K14223]
- XOC_t025: tRNA-Glu [K14224]
- XOC_t027: tRNA-Glu [K14224]
- XOC_t049: tRNA-Glu [K14224]
- XOC_t007: tRNA-Gly [K14225]
- XOC_t037: tRNA-Gly [K14225]
- XOC_t046: tRNA-Gly [K14225]
- XOC_t048: tRNA-Gly [K14225]
- XOC_t012: tRNA-His [K14226]
- XOC_t002: tRNA-Ile [K14227]
- XOC_t004: tRNA-Ile [K14227]
- XOC_t014: tRNA-Leu [K14228]
- XOC_t023: tRNA-Leu [K14228]
- XOC_t029: tRNA-Leu [K14228]
- XOC_t039: tRNA-Leu [K14228]
- XOC_t045: tRNA-Leu [K14228]
- XOC_t053: tRNA-Leu [K14228]
- XOC_t013: tRNA-Lys [K14229]
- XOC_t030: tRNA-Lys [K14229]
- XOC_t031: tRNA-Met [K14230]
- XOC_t036: tRNA-Met [K14230]
- XOC_t040: tRNA-Met [K14230]
- XOC_t021: tRNA-Phe [K14231]
- XOC_t010: tRNA-Pro [K14232]
- XOC_t020: tRNA-Pro [K14232]
- XOC_t028: tRNA-Pro [K14232]
- XOC_t018: tRNA-Ser [K14233]
- XOC_t043: tRNA-Ser [K14233]
- XOC_t044: tRNA-Ser [K14233]
- XOC_t054: tRNA-Ser [K14233]
- XOC_t008: tRNA-Thr [K14234]
- XOC_t035: tRNA-Thr [K14234]
- XOC_t038: tRNA-Thr [K14234]
- XOC_t009: tRNA-Trp [K14235]
- XOC_t006: tRNA-Tyr [K14236]
- XOC_t015: tRNA-Val [K14237]
- XOC_t019: tRNA-Val [K14237]
- XOC_t042: tRNA-Val [K14237]
- XOC_t033: tRNA-Ala
